# Carbohydrate metabolism > starch metabolism > degradation > dephosphorylation > alpha-amylase-binding scaffold protein (LSF1)

Organism: Digitaria exilis
Source: MapMan bin assignment (PLAZA 5.0)

Genes assigned to this bin (2):
- Dexi6A01G0012260
- Dexi6B01G0010500

Identifier: 3.2.3.2.3
Parent bin: Carbohydrate metabolism > starch metabolism > degradation > dephosphorylation
